# Spef2
Organism: Mus musculus (translated from human by orthology)
Identifier: Q8C9J3
Protein name: Sperm flagella and cilia-associated protein 2

Regulation collected from pathway and interaction resources:
- Ar (Androgen receptor) regulates transcription of Spef2 [HTRIdb; PMID 20610535]
- Foxp3 (Forkhead box protein P3) regulates transcription of Spef2 [HTRIdb; PMID 20554955]
- Gata3 (Trans-acting T-cell-specific transcription factor GATA-3) induces transcription of Spef2 [DoRothEA-A, HTRI, HTRIdb, PAZAR, DoRothEA confidence A; PMID 19559773]